A KEGG organism pathway
Organism: Francisella persica (Prokaryotes > Bacteria > other Gammaproteobacteria > Francisella)
Genes are placed on KEGG's reference pathway by orthology. The organism may not use every step.

[Reaction sequence 1 (genes listed for only part of it)]
1) Acetyl-CoA + Oxaloacetate <=> Citrate. Citrate + CoA <=> Acetyl-CoA + H2O + Oxaloacetate (R00351, EC 2.3.3.1). Catalysed by citrate synthase: gltA (ACH24_06705).
2) Citrate <=> cis-Aconitate. Citrate <=> cis-Aconitate + H2O (R01325, EC 4.2.1.3). Catalysed by aconitate hydratase: ACH24_00010.
3) cis-Aconitate <=> Isocitrate. Isocitrate <=> cis-Aconitate + H2O (R01900, EC 4.2.1.3). Catalysed by aconitate hydratase: ACH24_00010.
4) Isocitrate => Glyoxylate. Reaction R00479. No gene is listed for this step.
5) Acetyl-CoA + Glyoxylate => (S)-Malate. Reaction R00472 or R00473 then R10612. No gene is listed for this step.
6) (S)-Malate <=> Oxaloacetate. (S)-Malate + NAD+ <=> Oxaloacetate + NADH + H+ (R00342, EC 1.1.1.37). Catalysed by malate dehydrogenase: ACH24_02640.

[Further reactions]
2-Phosphoglycolate => Glycolate. 2-Phosphoglycolate + H2O <=> Glycolate + Orthophosphate (R01334, EC 3.1.3.18). Catalysed by phosphoglycolate phosphatase: ACH24_01820.
Glycine => L-Serine. 5,10-Methylenetetrahydrofolate + Glycine + H2O <=> Tetrahydrofolate + L-Serine (R00945, EC 2.1.2.1). Catalysed by glycine hydroxymethyltransferase: glyA (ACH24_04275).
Glycine => Ammonia. Glycine + Tetrahydrofolate + NAD+ <=> 5,10-Methylenetetrahydrofolate + Ammonia + CO2 + NADH + H+ (R01221, EC 1.4.1.27). Catalysed by glycine cleavage system P protein (glycine dehydrogenase) subunit 2: ACH24_01515; dihydrolipoyl dehydrogenase: ACH24_00555; glycine cleavage system H protein: ACH24_03970.
L-Glutamate => L-Glutamine. ATP + L-Glutamate + Ammonia <=> ADP + Orthophosphate + L-Glutamine (R00253, EC 6.3.1.2). Catalysed by glutamine synthetase: ACH24_05650.

[Compounds on the reference map, across all species]
Oxygen; CO2; Ammonia; Pyruvate; Acetyl-CoA; L-Glutamate; 2-Oxoglutarate; Hydrogen peroxide; Acetate; Oxaloacetate; Glycine; Succinate; Glyoxylate; Formate; L-Glutamine; L-Serine; Succinyl-CoA; Propanoyl-CoA; Glycerone phosphate; Butanoyl-CoA; (S)-Malate; Citrate; Glycolate; Hydroxypyruvate; 3-Phospho-D-glycerate; Oxalate; D-Glycerate; Glycolaldehyde; Isocitrate; Oxalyl-CoA; Acetoacetyl-CoA; cis-Aconitate; meso-Tartaric acid; 2-Phospho-D-glycerate; (S)-Methylmalonyl-CoA; Formyl-CoA; Crotonoyl-CoA; Pentanoyl-CoA; (R,R)-Tartaric acid; Dihydroxyfumarate; 2-Phosphoglycolate; 4-Hydroxy-2-oxoglutarate; 2-Hydroxy-3-oxopropanoate; D-Ribulose 1,5-bisphosphate; (R)-Methylmalonyl-CoA; Ethylene glycol; Mesaconate; 3-Ethylmalate; 3-Oxalomalate; 3-Propylmalate; Formyl phosphate; 2-Hydroxy-3-oxoadipate; 2-Hydroxy-3-oxosuccinate; trans-2,3-Epoxysuccinate; (R)-3-Hydroxybutanoyl-CoA; L-threo-3-Methylaspartate; L-Malyl-CoA; L-erythro-3-Methylmalyl-CoA; 2-Methylfumaryl-CoA; N-Formylderivatives; (2S)-Ethylmalonyl-CoA; (2S)-Methylsuccinyl-CoA; (2R)-Ethylmalonyl-CoA; D-Ribulose 1-phosphate

Name of this pathway: Glyoxylate and dicarboxylate metabolism - Francisella persica
KEGG pathway fper00630
Class: Metabolism > Carbohydrate metabolism

[Related pathways]
Glycolysis / Gluconeogenesis; Citrate cycle (TCA cycle); Pentose phosphate pathway; Purine metabolism; Alanine, aspartate and glutamate metabolism; Glycine, serine and threonine metabolism; Pyruvate metabolism; Carbon fixation by Calvin cycle; Vitamin B6 metabolism; Nitrogen metabolism
